Acetoin degradation in Ureibacillus sinduriensis BLB-1 = JCM 15800

Class: Ketone degradation. Proteins placed by automatic annotation (unreviewed entries).

Other members. Genes: CD33_02330 (A0A0A3I2D7)
